Protein lipoylation via endogenous pathway in Orientia chuto str. Dubai

Class: Protein modification. Proteins placed by automatic annotation (unreviewed entries).

Sub-pathway: protein N(6)-(lipoyl)lysine from octanoyl-[acyl-carrier-protein]
Step 1 of 2: lipoyl(octanoyl) transferase (EC 2.3.1.181). Genes: lipB (OCHUTO_0113, A0A0F3MNQ2)
  octanoyl-[ACP] + L-lysyl-[protein] = N(6)-octanoyl-L-lysyl-[protein] + holo-[ACP] + H(+) [RHEA:17665]
Step 2 of 2: lipoyl synthase (EC 2.8.1.8). Genes: lipA (OCHUTO_0010, A0A0F3MNY1)
  [[Fe-S] cluster scaffold protein carrying a second [4Fe-4S](2+) cluster] + N(6)-octanoyl-L-lysyl-[protein] + 2 oxidized [2Fe-2S]-[ferredoxin] + 2 S-adenosyl-L-methionine + 4 H(+) = [[Fe-S] cluster scaffold protein] + N(6)-[(R)-dihydrolipoyl]-L-lysyl-[protein] + 4 Fe(3+) + 2 hydrogen sulfide + 2 5'-deoxyadenosine + 2 L-methionine + 2 reduced [2Fe-2S]-[ferredoxin] [RHEA:16585]
